GDP-L-fucose biosynthesis via de novo pathway in Kosakonia oryziphila

Class: Nucleotide-sugar biosynthesis. Proteins placed by automatic annotation (unreviewed entries).

Sub-pathway: GDP-L-fucose from GDP-alpha-D-mannose
Step 2 of 2: GDP-L-fucose synthase (EC 1.1.1.271). Genes: fcl (GA0061070_100531, A0A1C4AN63), fcl (GA0061070_104118, A0A1C4FR01)
  GDP-beta-L-fucose + NADP(+) = GDP-4-dehydro-alpha-D-rhamnose + NADPH + H(+) [RHEA:18885]
